Cholesterol biosynthesis in Vireo altiloquus

Class: Steroid biosynthesis. Proteins placed by automatic annotation (unreviewed entries).

Member: diphosphomevalonate decarboxylase (EC 4.1.1.33). Genes: Mvd (VIRALT_R03890, A0A7K5KNH4)
  (R)-5-diphosphomevalonate + ATP = isopentenyl diphosphate + ADP + CO2 + phosphate [RHEA:23732]
Member: Delta(14)-sterol reductase (EC 1.3.1.70). Genes: Lbr (VIRALT_R03590, A0A7K5LN68)
  5alpha-cholest-8,14-dien-3beta-ol + NADPH + H(+) = 5alpha-cholest-8-en-3beta-ol + NADP(+) [RHEA:46456]
  4,4-dimethyl-5alpha-cholesta-8,24-dien-3beta-ol + NADP(+) = 4,4-dimethyl-5alpha-cholesta-8,14,24-trien-3beta-ol + NADPH + H(+) [RHEA:18561]
  4,4-dimethyl-8,14-cholestadien-3beta-ol + NADPH + H(+) = 4,4-dimethyl-5alpha-cholest-8-en-3beta-ol + NADP(+) [RHEA:46812]
